Organism: Panicum hallii
Source: MapMan bin assignment (PLAZA 5.0)

Genes assigned to this bin (1):
- Pahal.4G072100

MapMan bin: Protein translocation > chloroplast > outer envelope TOC translocation system > regulatory kinase (KOG1)
Identifier: 23.1.2.6
Parent bin: Protein translocation > chloroplast > outer envelope TOC translocation system
